Pathway: Glutamatergic synapse - Mustela lutreola (European mink)
KEGG pathway mlk04724
Organism: Mustela lutreola (European mink) (Eukaryotes > Animals > Mammals > Carnivora)
Genes are placed on KEGG's reference pathway by orthology. The organism may not use every step.
Class: Organismal Systems > Nervous system

Glutamate is the major excitatory neurotransmitter in the mammalian central nervous system(CNS). Glutamate is packaged into synaptic vesicles in the presynaptic terminal. Once released into the synaptic cleft, glutamate acts on postsynaptic ionotropic glutamate receptors (iGluRs) to mediate fast excitatory synaptic transmission. Glutamate can also act on metabotropic glutamate receptors (mGluRs) and exert a variety of modulatory effects through their coupling to G proteins and the subsequent recruitment of second messenger systems. Presynaptically localized Group II and Group III mGluRs are thought to represent the classical inhibitory autoreceptor mechanism that suppresses excess glutamate release. After its action on these receptors, glutamate can be removed from the synaptic cleft by EAATs located either on the presynaptic terminal, neighboring glial cells, or the postsynaptic neuron. In glia, glutamate is converted to glutamine, which is then transported back to the presynaptic terminal and converted back to glutamate.

Interactions and regulation (reference wiring, genes placed by orthology)
GRM7 activates GNAI1 group (GNAI1, GNAI2, GNAI3, GNAO1, GNB1, GNB2, GNB3, GNB4, GNB5, GNG2, GNG3, GNG4, GNG5, GNG7, GNG8, GNG10, GNG11, GNG14, GNG13, GNGT1, GNGT2, 131828138 [GNG5], 131838003 [GNG12]).
GNAI1 group activates KCNJ3.
GNAI1 group inhibits ADCY1 group (ADCY1, ADCY2, ADCY3, ADCY4, ADCY5, ADCY6, ADCY7, ADCY8, ADCY9) and CACNA1A.
ADCY1 group activates 3',5'-Cyclic AMP.
3',5'-Cyclic AMP activates PRKACA/PRKACB.
KCNJ3 inhibits CACNA1A.
LZTS3 binds SHANK3/SHANK2/SHANK1.
SHANK3/SHANK2/SHANK1 binds HOMER2/HOMER3/HOMER1.
HOMER2/HOMER3/HOMER1 binds HOMER2/HOMER3/HOMER1.
HOMER2/HOMER3/HOMER1 binds GRM1/GRM5.
GRM1/GRM5 activates GRIN1 group (GRIN1, GRIN2A, GRIN2B, GRIN2C, GRIN2D, GRIN3A, GRIN3B), TRPC1, GNAQ and 131840487 [GNAS]/131840488 [GNAS]/131807579 [GNAS].
GRM1/GRM5 binds HOMER2/HOMER3/HOMER1.
GRM1/GRM5 binds NCDN.
GRIN1 group binds DLG4.
DLG4 binds DLGAP1.
DLGAP1 binds SHANK3/SHANK2/SHANK1.
131840487 [GNAS]/131840488 [GNAS]/131807579 [GNAS] activates ADCY1 group.
ADCY1 group activates L-Glutamine.
L-Glutamine activates PRKACA/PRKACB.
GNAQ activates PLCB2 group (PLCB2, PLCB3, PLCB1, PLCB4).
PLCB2 group activates D-myo-Inositol 1,4,5-trisphosphate and Diacylglycerol.
Diacylglycerol activates PRKCA/PRKCB/PRKCG.
PRKCA/PRKCB/PRKCG activates PLA2G4B group (PLA2G4B, PLA2G4E, PLA2G4D, PLA2G4F, PLA2G4A), PLD2/PLD1 and MAPK1/MAPK3.
D-myo-Inositol 1,4,5-trisphosphate activates ITPR1/ITPR2/ITPR3.
HOMER2/HOMER3/HOMER1 binds ITPR1/ITPR2/ITPR3.
PPP3CC group (PPP3CC, PPP3CB, PPP3CA, PPP3R2) activates GRM1/GRM5.
L-Glutamate activates GRM5, GRM3, GRM4/GRM8, GRM2/GRM3, GRIK1 group (GRIK1, GRIK2, GRIK3, GRIK4, GRIK5), GRIA1 group (GRIA1, GRIA2, GRIA3, GRIA4), GRIN1 group, GRM1/GRM5, GRM4/GRM6 and GRM7/GRM8.
GRM2/GRM3 activates GNAI1 group and GRK3/GRK2.
GRM4/GRM8 activates GNAI1 group.
GRM2/GRM3 activates GNAI2 group (GNAI1, GNAI2, GNAI3, GNAO1).
GNAI2 group inhibits ADCY1 group.
GRM7/GRM8 activates GNAI2 group.
GRM4/GRM6 activates GNAI2 group.
Calcium cation activates PRKCA/PRKCB/PRKCG.

Genes
SLC38A1 (131838851): sodium-coupled neutral amino acid symporter 1 [K14990]
SLC38A2 (131838852): sodium-coupled neutral amino acid symporter 2 isoform X1 [K14207]
GLS2 (131838588): glutaminase liver isoform, mitochondrial isoform X1 [K01425; EC 3.5.1.2]
GLS (131827657): glutaminase kidney isoform, mitochondrial isoform X1 [K01425; EC 3.5.1.2]
SLC17A8 (131838002): vesicular glutamate transporter 3 isoform X1 [K12302]
SLC17A7 (131818935): vesicular glutamate transporter 1 [K12302]
SLC17A6 (131810448): vesicular glutamate transporter 2 [K12302]
GRIK1 (131825297): glutamate receptor ionotropic, kainate 1 isoform X1 [K05201]
GRIK2 (131833569): glutamate receptor ionotropic, kainate 2 isoform X1 [K05202]
GRIK3 (131809743): glutamate receptor ionotropic, kainate 3 [K05203]
GRIK4 (131837310): glutamate receptor ionotropic, kainate 4 isoform X1 [K05204]
GRIK5 (131817530): glutamate receptor ionotropic, kainate 5 isoform X1 [K05205]
GRIA1 (131831806): glutamate receptor 1 isoform X1 [K05197]
GRIA2 (131831720): glutamate receptor 2 isoform X1 [K05198]
GRIA3 (131821141): glutamate receptor 3 isoform X1 [K05199]
GRIA4 (131834835): glutamate receptor 4 isoform X1 [K05200]
GRIN1 (131812507): glutamate receptor ionotropic, NMDA 1 isoform X1 [K05208]
GRIN2A (131819881): glutamate receptor ionotropic, NMDA 2A isoform X1 [K05209]
GRIN2B (131839014): glutamate receptor ionotropic, NMDA 2B [K05210]
GRIN2C (131816519): glutamate receptor ionotropic, NMDA 2C isoform X1 [K05211]
GRIN2D (131817984): glutamate receptor ionotropic, NMDA 2D [K05212]
GRIN3A (131812693): glutamate receptor ionotropic, NMDA 3A isoform X1 [K05213]
GRIN3B (131823175): glutamate receptor ionotropic, NMDA 3B [K05214]
PPP3CC (131834170): serine/threonine-protein phosphatase 2B catalytic subunit gamma isoform isoform X1 [K04348; EC 3.1.3.16]
PPP3CB (131828824): serine/threonine-protein phosphatase 2B catalytic subunit beta isoform isoform X1 [K04348; EC 3.1.3.16]
PPP3CA (131829901): protein phosphatase 3 catalytic subunit alpha isoform X1 [K04348; EC 3.1.3.16]
PPP3R2 (131812695): calcineurin subunit B type 2 [K06268]
DLG4 (131815750): disks large homolog 4 isoform X1 [K11828]
DLGAP1 (131811670): disks large-associated protein 1 isoform X1 [K15008]
SHANK3 (131839674): SH3 and multiple ankyrin repeat domains protein 3 isoform X1 [K15009]
SHANK2 (131817262): SH3 and multiple ankyrin repeat domains protein 2 isoform X1 [K15009]
SHANK1 (131817538): SH3 and multiple ankyrin repeat domains protein 1 isoform X1 [K15009]
LZTS3 (131807975): leucine zipper putative tumor suppressor 3 isoform X1 [K26472]
TRPC1 (131825049): short transient receptor potential channel 1 isoform X1 [K04964]
GRM1 (131833708): metabotropic glutamate receptor 1 isoform X1 [K04603]
GRM5 (131839461): metabotropic glutamate receptor 5 isoform X1 [K04604]
HOMER2 (131835537): homer protein homolog 2 isoform X1 [K15010]
HOMER3 (131823786): homer protein homolog 3 [K15010]
HOMER1 (131832397): homer protein homolog 1 [K15010]
GNAQ (131812467): guanine nucleotide-binding protein G(q) subunit alpha [K04634]
PLCB2 (131836105): 1-phosphatidylinositol 4,5-bisphosphate phosphodiesterase beta-2 isoform X1 [K05858; EC 3.1.4.11]
PLCB3 (131814631): 1-phosphatidylinositol 4,5-bisphosphate phosphodiesterase beta-3 [K05858; EC 3.1.4.11]
PLCB1 (131808069): 1-phosphatidylinositol 4,5-bisphosphate phosphodiesterase beta-1 isoform X1 [K05858; EC 3.1.4.11]
PLCB4 (131808080): 1-phosphatidylinositol 4,5-bisphosphate phosphodiesterase beta-4 isoform X1 [K05858; EC 3.1.4.11]
PRKCA (131815964): protein kinase C alpha type [K02677; EC 2.7.11.13]
PRKCB (131819600): protein kinase C beta type isoform X1 [K19662; EC 2.7.11.13]
PRKCG (131818861): protein kinase C gamma type [K19663; EC 2.7.11.13]
ITPR1 (131824160): inositol 1,4,5-trisphosphate receptor type 1 isoform X1 [K04958]
ITPR2 (131838936): inositol 1,4,5-trisphosphate receptor type 2 [K04959]
ITPR3 (131834230): inositol 1,4,5-trisphosphate receptor type 3 isoform X1 [K04960]
PLA2G4B (131836152): cytosolic phospholipase A2 beta [K16342; EC 3.1.1.4]
PLA2G4E (131836157): cytosolic phospholipase A2 epsilon isoform X1 [K16342; EC 3.1.1.4]
PLA2G4D (131836158): cytosolic phospholipase A2 delta [K16342; EC 3.1.1.4]
PLA2G4F (131836160): cytosolic phospholipase A2 zeta [K16342; EC 3.1.1.4]
PLA2G4A (131814320): cytosolic phospholipase A2 isoform X1 [K16342; EC 3.1.1.4]
PLD2 (131816943): phospholipase D2 isoform X1 [K01115; EC 3.1.4.4]
PLD1 (131824867): phospholipase D1 isoform X1 [K01115; EC 3.1.4.4]
MAPK1 (131811758): mitogen-activated protein kinase 1 [K04371; EC 2.7.11.24]
MAPK3 (131820131): mitogen-activated protein kinase 3 [K04371; EC 2.7.11.24]
131840487: LOW QUALITY PROTEIN: guanine nucleotide-binding protein G(s) subunit alpha isoforms XLas-like [K04632]
131840488: guanine nucleotide-binding protein G(s) subunit alpha isoform X1 [K04632]
131807579: neuroendocrine secretory protein 55 [K04632]
ADCY1 (131829179): adenylate cyclase type 1 isoform X1 [K08041; EC 4.6.1.1]
ADCY2 (131831568): adenylate cyclase type 2 isoform X1 [K08042; EC 4.6.1.1]
ADCY3 (131807291): adenylate cyclase type 3 isoform X1 [K08043; EC 4.6.1.1]
ADCY4 (131836404): adenylate cyclase type 4 isoform X1 [K08044; EC 4.6.1.1]
ADCY5 (131824632): adenylate cyclase type 5 isoform X1 [K08045; EC 4.6.1.1]
ADCY6 (131838820): adenylate cyclase type 6 [K08046; EC 4.6.1.1]
ADCY7 (131818734): adenylate cyclase type 7 isoform X1 [K08047; EC 4.6.1.1]
ADCY8 (131826395): adenylate cyclase type 8 isoform X1 [K08048; EC 4.6.1.1]
ADCY9 (131819927): adenylate cyclase type 9 [K08049; EC 4.6.1.1]
PRKACA (131823635): cAMP-dependent protein kinase catalytic subunit alpha isoform X1 [K04345; EC 2.7.11.11]
PRKACB (131808844): cAMP-dependent protein kinase catalytic subunit beta isoform X1 [K04345; EC 2.7.11.11]
NCDN (131808790): neurochondrin [K27819]
GRM2 (131823985): metabotropic glutamate receptor 2 isoform X1 [K04605]
GRM3 (131829322): metabotropic glutamate receptor 3 isoform X1 [K04606]
GRM4 (131834225): metabotropic glutamate receptor 4 isoform X1 [K04607]
GRM6 (131832632): metabotropic glutamate receptor 6 [K04608]
GRM7 (131824172): metabotropic glutamate receptor 7 isoform X1 [K04609]
GRM8 (131829712): metabotropic glutamate receptor 8 isoform X1 [K04610]
GNAI1 (131829305): guanine nucleotide-binding protein G(i) subunit alpha-1 isoform X1 [K04630]
GNAI2 (131823969): guanine nucleotide-binding protein G(i) subunit alpha-2 [K04630]
GNAI3 (131810079): guanine nucleotide-binding protein G(i) subunit alpha-3 [K04630]
GNAO1 (131818465): guanine nucleotide-binding protein G(o) subunit alpha isoform X1 [K04534]
GNB1 (131808851): guanine nucleotide-binding protein G(I)/G(S)/G(T) subunit beta-1 [K04536]
GNB2 (131819170): guanine nucleotide-binding protein G(I)/G(S)/G(T) subunit beta-2 [K04537]
GNB3 (131838470): guanine nucleotide-binding protein G(I)/G(S)/G(T) subunit beta-3 [K07825]
GNB4 (131824844): guanine nucleotide-binding protein subunit beta-4 [K04538]
GNB5 (131836300): guanine nucleotide-binding protein subunit beta-5 isoform X1 [K04539]
GNG2 (131836560): guanine nucleotide-binding protein G(I)/G(S)/G(O) subunit gamma-2 [K07826]
GNG3 (131814104): guanine nucleotide-binding protein G(I)/G(S)/G(O) subunit gamma-3 [K04540]
GNG4 (131829051): guanine nucleotide-binding protein G(I)/G(S)/G(O) subunit gamma-4 [K04541]
131828138: guanine nucleotide-binding protein G(I)/G(S)/G(O) subunit gamma-5-like [K04542]
GNG5 (131810292): guanine nucleotide-binding protein G(I)/G(S)/G(O) subunit gamma-5 [K04542]
GNG7 (131823267): guanine nucleotide-binding protein G(I)/G(S)/G(O) subunit gamma-7 [K04543]
GNG8 (131818745): guanine nucleotide-binding protein G(I)/G(S)/G(O) subunit gamma-8 [K04544]
GNG10 (131812092): guanine nucleotide-binding protein G(I)/G(S)/G(O) subunit gamma-10 [K04545]
GNG11 (131829388): guanine nucleotide-binding protein G(I)/G(S)/G(O) subunit gamma-11 [K04546]
131838003: guanine nucleotide-binding protein G(I)/G(S)/G(O) subunit gamma-12-like [K04347]
GNG14 (131823580): putative guanine nucleotide-binding protein G(I)/G(S)/G(O) subunit gamma-14 [K04347]
GNG13 (131820002): guanine nucleotide-binding protein G(I)/G(S)/G(O) subunit gamma-13 [K04547]
GNGT1 (131829387): guanine nucleotide-binding protein G(T) subunit gamma-T1 [K04548]
GNGT2 (131815902): guanine nucleotide-binding protein G(I)/G(S)/G(O) subunit gamma-T2 [K04549]
GRK3 (131811921): beta-adrenergic receptor kinase 2 isoform X1 [K00910; EC 2.7.11.15]
GRK2 (131816253): beta-adrenergic receptor kinase 1 isoform X1 [K00910; EC 2.7.11.15]
KCNJ3 (131827207): G protein-activated inward rectifier potassium channel 1 isoform X1 [K04997]
CACNA1A (131823608): voltage-dependent P/Q-type calcium channel subunit alpha-1A isoform X1 [K04344]
SLC1A2 (131811339): excitatory amino acid transporter 2 isoform X1 [K05613]
SLC1A7 (131809959): excitatory amino acid transporter 5 [K05618]
SLC1A1 (131812371): excitatory amino acid transporter 3 [K05612]
SLC1A6 (131823667): excitatory amino acid transporter 4 isoform X1 [K05617]
CACNA1C (131838359): voltage-dependent L-type calcium channel subunit alpha-1C isoform X1 [K04850]
CACNA1D (131824037): voltage-dependent L-type calcium channel subunit alpha-1D isoform X1 [K04851]
SLC1A3 (131831664): excitatory amino acid transporter 1 [K05614]
GLUL (131814422): glutamine synthetase isoform X1 [K01915; EC 6.3.1.2]
131825500: glutamine synthetase [K01915; EC 6.3.1.2]
SLC38A3 (131823958): sodium-coupled neutral amino acid transporter 3 isoform X1 [K13576]

Compounds on the reference map, across all species
L-Glutamate; L-Glutamine; Calcium cation; Diacylglycerol; Potassium cation; 3',5'-Cyclic AMP; D-myo-Inositol 1,4,5-trisphosphate; Sodium cation

Related pathways
Citrate cycle (TCA cycle); Calcium signaling pathway; Long-term potentiation; Synaptic vesicle cycle; Long-term depression
